Organism: Cereibacter sphaeroides 2.4.1. Proteins placed by automatic annotation (unreviewed entries).

Sub-pathway: L-proline from L-glutamate 5-semialdehyde
Step 1 of 1: pyrroline-5-carboxylate reductase (EC 1.5.1.2). Genes: proC (RSP_3364, Q3IWW7)
  L-proline + NADP(+) = (S)-1-pyrroline-5-carboxylate + NADPH + 2 H(+) [RHEA:14109]
  L-proline + NAD(+) = (S)-1-pyrroline-5-carboxylate + NADH + 2 H(+) [RHEA:14105]

Pathway: L-proline biosynthesis (amino-acid biosynthesis) in Cereibacter sphaeroides 2.4.1.
